Organism: Acinetobacter puyangensis. Proteins placed by automatic annotation (unreviewed entries).

Sub-pathway: CO(2) and NH(3) from urea (urease route)
Step 1 of 1: urease (EC 3.5.1.5). Genes: ureA (SAMN05421731_105171, A0A240EA67), ureC (SAMN05421731_105168, A0A240EA82), ureB (SAMN05421731_105170, A0A240EAP8)
  urea + 2 H2O + H(+) = hydrogencarbonate + 2 NH4(+) [RHEA:20557]

Pathway: urea degradation (nitrogen metabolism) in Acinetobacter puyangensis.
